Organism: Roseitalea porphyridii MA7-20, genome GCF_004331955.1 (Alphaproteobacteria); 9 of 9 orthologous groups of one pathway present.

- LpxA, Acyl-[acyl carrier protein]--UDP-N-acetylglucosamine O-acyltransferase (COG1043; EC 2.3.1.129): E0E05_RS08760 (WP_131616359.1, 279 aa)
- LpxC, UDP-3-O-acyl-N-acetylglucosamine deacetylase (COG0774; EC 3.5.1.108): E0E05_RS13225 (WP_131617148.1, 317 aa)
- LpxD, UDP-3-O-[3-hydroxymyristoyl] glucosamine N-acyltransferase (COG1044; EC 2.3.1.191): E0E05_RS08750 (WP_244597638.1, 356 aa)
- LpxB, Lipid A disaccharide synthetase (COG0763; EC 2.4.1.182): E0E05_RS08770 (WP_131616361.1, 395 aa)
- LpxK, Tetraacyldisaccharide-1-P 4'-kinase (Lipid A 4'-kinase) (COG1663; EC 2.7.1.130): E0E05_RS02100 (WP_131615195.1, 343 aa)
- KdsA, 3-deoxy-D-manno-octulosonic acid (KDO) 8-phosphate synthase (COG2877; EC 2.5.1.55): E0E05_RS08835 (WP_131616372.1, 284 aa)
- KdsB, CMP-2-keto-3-deoxyoctulosonic acid synthetase (COG1212; EC 2.7.7.38): E0E05_RS03380 (WP_131615440.1, 241 aa)
- KdtA, 3-deoxy-D-manno-octulosonic-acid transferase (COG1519; EC 2.4.99.12;EC 2.4.99.13): E0E05_RS02105 (WP_131615196.1, 456 aa)
- LpxP, Palmitoleoyl-ACP: Kdo2-lipid-IV acyltransferase (COG1560; EC 2.3.1.242): E0E05_RS12340 (WP_131616986.1, 323 aa)

Pathway or system: Lipid A biosynthesis.
